L-ascorbate biosynthesis in Nonomuraea rhodomycinica

Class: Cofactor biosynthesis. Proteins placed by automatic annotation (unreviewed entries).

Other members. Genes: HT134_22235 (A0A7Y6IRP4)
